CAPRIN2: predicted functional interactions
Reactome functional interaction network. Organism: Homo sapiens.

- CAPRIN2 has a predicted functional interaction (classifier score) with LRP6 (0.91).